# RNA > regulation of transcription > G2-like transcription factor family, GARP

Organism: Physcomitrium patens
Source: MapMan bin assignment (MapMan 3, cosmoss V1.6)

Genes assigned to this bin (22):
Pp1s104_175V6.1, Pp1s109_107V6.1, Pp1s12_156V6.1, Pp1s13_270V6.1, Pp1s141_97V6.1, Pp1s166_107V6.1, Pp1s201_75V6.1, Pp1s226_24V6.1, Pp1s24_189V6.1, Pp1s25_131V6.1, Pp1s269_36V6.1, Pp1s27_359V6.1, Pp1s27_9V6.1, Pp1s29_23V6.1, Pp1s29_32V6.1, Pp1s311_30V6.1, Pp1s31_317V6.1, Pp1s33_139V6.1, Pp1s37_226V6.1, Pp1s47_90V6.1, Pp1s68_240V6.1, Pp1s83_100V6.1

Identifier: 27.3.20
Parent bin: RNA > regulation of transcription
